# Solute transport > carrier-mediated transport > APC superfamily > SulP family > molybdate transporter (MOT)

Organism: Setaria viridis
Source: MapMan bin assignment (PLAZA 5.0)

Genes assigned to this bin (2):
- LOC117854465 (molybdate transporter 2)
- LOC117839974 (molybdate transporter 1)

Identifier: 24.2.3.1.2
Parent bin: Solute transport > carrier-mediated transport > APC superfamily > SulP family
